Pathway: Riboflavin metabolism - Magnolia sinica
KEGG pathway msin00740
Organism: Magnolia sinica (Eukaryotes > Plants > other Core angiosperms > Magnolia family)
The steps and any description are KEGG's general ones. This genome's genes are matched to them by orthology.
Class: Metabolism > Metabolism of cofactors and vitamins

[Riboflavin biosynthesis, plants and bacteria, GTP => riboflavin/FMN/FAD (module M00125, complete in this genome)]
(1) GTP => 2,5-Diamino-6-(5-phospho-D-ribosylamino)pyrimidin-4(3H)-one. GTP + 4 H2O <=> Formate + 2,5-Diamino-6-(5-phospho-D-ribosylamino)pyrimidin-4(3H)-one + 2 Orthophosphate (R00425, EC 3.5.4.25). Catalysed by 3,4-dihydroxy 2-butanone 4-phosphate synthase / GTP cyclohydrolase II: 131236066, 131238039, 131253016, 131242361, 131234497, 131247045.
(2) 2,5-Diamino-6-(5-phospho-D-ribosylamino)pyrimidin-4(3H)-one => 5-Amino-6-(5'-phosphoribosylamino)uracil. 2,5-Diamino-6-(5-phospho-D-ribosylamino)pyrimidin-4(3H)-one + H2O <=> 5-Amino-6-(5'-phosphoribosylamino)uracil + Ammonia (R03459, EC 3.5.4.26). Catalysed by diaminohydroxyphosphoribosylaminopyrimidine deaminase / 5-amino-6-(5-phosphoribosylamino)uracil reductase: 131230861, 131246420.
(3) 5-Amino-6-(5'-phosphoribosylamino)uracil => 5-Amino-6-(5'-phospho-D-ribitylamino)uracil. 5-Amino-6-(5'-phospho-D-ribitylamino)uracil + NADP+ <=> 5-Amino-6-(5'-phosphoribosylamino)uracil + NADPH + H+ (R03458, EC 1.1.1.193). Catalysed by diaminohydroxyphosphoribosylaminopyrimidine deaminase / 5-amino-6-(5-phosphoribosylamino)uracil reductase: 131230861, 131246420.
(4) 5-Amino-6-(5'-phospho-D-ribitylamino)uracil => 5-Amino-6-(1-D-ribitylamino)uracil. 5-Amino-6-(5'-phospho-D-ribitylamino)uracil + H2O <=> 5-Amino-6-(1-D-ribitylamino)uracil + Orthophosphate (R07280, EC 3.1.3.104). Catalysed by FMN hydrolase / 5-amino-6-(5-phospho-D-ribitylamino)uracil phosphatase: 131240004.
(5) New starting compound: D-Ribulose 5-phosphate => L-3,4-Dihydroxybutan-2-one 4-phosphate. D-Ribulose 5-phosphate <=> L-3,4-Dihydroxybutan-2-one 4-phosphate + Formate (R07281, EC 4.1.99.12). Catalysed by 3,4-dihydroxy 2-butanone 4-phosphate synthase: 131238039; 3,4-dihydroxy 2-butanone 4-phosphate synthase / GTP cyclohydrolase II: 131236066, 131238039, 131253016, 131242361, 131234497, 131247045.
(6) 5-Amino-6-(1-D-ribitylamino)uracil + L-3,4-Dihydroxybutan-2-one 4-phosphate => 6,7-Dimethyl-8-(D-ribityl)lumazine. 5-Amino-6-(1-D-ribitylamino)uracil + L-3,4-Dihydroxybutan-2-one 4-phosphate <=> 6,7-Dimethyl-8-(D-ribityl)lumazine + 2 H2O + Orthophosphate (R04457, EC 2.5.1.78). Catalysed by 6,7-dimethyl-8-ribityllumazine synthase: 131240282.
(7) 6,7-Dimethyl-8-(D-ribityl)lumazine => Riboflavin. 2 6,7-Dimethyl-8-(D-ribityl)lumazine <=> Riboflavin + 5-Amino-6-(1-D-ribitylamino)uracil (R00066, EC 2.5.1.9). Catalysed by riboflavin synthase: 131245241.
(8) Riboflavin => FMN. ATP + Riboflavin <=> ADP + FMN (R00549, EC 2.7.1.26). Catalysed by riboflavin kinase / FMN hydrolase: 131241018, 131241019, 131245747.
(9) FMN => FAD. ATP + FMN <=> Diphosphate + FAD (R00161, EC 2.7.7.2). Catalysed by FAD synthetase: 131242505.

[Further reactions]
  FMN => Riboflavin. FMN + H2O <=> Riboflavin + Orthophosphate (R00548, EC 3.1.3.102, 3.1.3.2). Catalysed by tartrate-resistant acid phosphatase type 5: 131227531; FMN hydrolase / 5-amino-6-(5-phospho-D-ribitylamino)uracil phosphatase: 131240004; riboflavin kinase / FMN hydrolase: 131241018, 131241019, 131245747.
  FAD => FMN. FAD + H2O <=> AMP + FMN (R00160, EC 3.6.1.18, 3.6.1.9). Catalysed by ectonucleotide pyrophosphatase/phosphodiesterase family member 1/3: 131218642; ADP-ribose/FAD diphosphatase: 131236970.
  Prenol => Dimethylallyl phosphate. Prenol + ATP <=> Dimethylallyl phosphate + ADP (R12897, EC 2.7.1.-). Catalysed by hydroxyethylthiazole kinase: 131245711.

[Modules complete in this genome]
  Riboflavin biosynthesis, plants and bacteria, GTP => riboflavin/FMN/FAD (M00125)
